MapMan bin: Chromatin organisation > nucleosome remodeling > ISWI chromatin remodeling complexes > ISWI-CRA complex > component FHA
Species: Tripterygium wilfordii
Database: MapMan bin assignment (PLAZA 5.0)
Identifier: 12.4.2.3.3
Parent bin: Chromatin organisation > nucleosome remodeling > ISWI chromatin remodeling complexes > ISWI-CRA complex

Genes assigned to this bin (2):
- TWI75G1818
- TWI36G1542
